One subsystem of Gut microbiome atlas model msp_0828, a genome-scale metabolic model of Massiliomicrobiota sp. An80 & An105 & An134 & An142 (metagenomic species pangenome msp_0828): 4 reactions.
The model file names no subsystems; reactions are grouped by the subsystem or pathway that their identifiers have in BiGG, VMH, KEGG or MetaCyc, so a group may be only a fragment of its pathway.

- H2O + NADP + 2,5-Dioxopentanoate → NADPH + 2-Oxoglutarate + 2 H+ in the cytosol. 2,5-dioxopentanoate:NADP+ 5-oxidoreductase (EC 1.2.1.26), no gene assigned.
- NADP + Xylose ⇌ NADPH + H+ + D-Xylonolactone in the cytosol. D-xylose:NADP+ 1-oxidoreductase (EC 1.1.1.179), no gene assigned.
- ATP + D-Lyxulose → ADP + D-Xylulose5-phosphate in the cytosol. ATP:D-xylulose 5-phosphotransferase (EC 2.7.1.17), no gene assigned.
- H2O + Glucuronide → Alcohol + Glucuronate in the cytosol. beta-D-Glucuronoside glucuronosohydrolase (EC 3.2.1.31), no gene assigned.

Subsystem: Pentose and glucuronate interconversions